# Yars2
Organism: Rattus norvegicus (translated from human by orthology)
Evidence: text mining, prediction, high-throughput screens or automatic expansion of pathway diagrams; not curated as such by hand
Identifier: Q5I0L3
Protein name: Tyrosine--tRNA ligase, mitochondrial

Text-mined or predicted regulation:
Transcription factors without a cited paper, each regulates transcription of Yars2: A0A8I5ZMQ8 [ENCODE-proximal, PAZAR, DoRothEA confidence D]; E2f4, Ets1, Tal1, Tfap2c [PAZAR, DoRothEA confidence D]; Rad21, Yy1 [ENCODE-proximal]